Peptidyl-diphthamide biosynthesis in Stygiolobus azoricus

Class: Protein modification. Proteins placed by automatic annotation (unreviewed entries).

Member: diphthine synthase (EC 2.1.1.98). Genes: dphB (D1868_04320, A0A650CN46)
  2-[(3S)-amino-3-carboxypropyl]-L-histidyl-[translation elongation factor 2] + 3 S-adenosyl-L-methionine = diphthine-[translation elongation factor 2] + 3 S-adenosyl-L-homocysteine + 3 H(+) [RHEA:36415]
Member: 2-(3-amino-3-carboxypropyl)histidine synthase (EC 2.5.1.108). Genes: dph2 (D1868_08180, A0A650CQ43)
  L-histidyl-[translation elongation factor 2] + S-adenosyl-L-methionine = 2-[(3S)-amino-3-carboxypropyl]-L-histidyl-[translation elongation factor 2] + S-methyl-5'-thioadenosine + H(+) [RHEA:36783]
